Lipoprotein biosynthesis (N-acyl transfer) in Sphingosinicella soli

Class: Protein modification. Proteins placed by automatic annotation (unreviewed entries).

Member: apolipoprotein N-acyltransferase (EC 2.3.1.269). Genes: lnt (GGQ98_000837, A0A7W7B1F1)
  N-terminal S-1,2-diacyl-sn-glyceryl-L-cysteinyl-[lipoprotein] + a glycerophospholipid = N-acyl-S-1,2-diacyl-sn-glyceryl-L-cysteinyl-[lipoprotein] + a 2-acyl-sn-glycero-3-phospholipid + H(+) [RHEA:48228]
